Peroxisome - Colletotrichum higginsianum
KEGG pathway chig04146
Organism: Colletotrichum higginsianum (Eukaryotes > Fungi > Ascomycetes > Sordariomycetes)
Projected from a reference pathway through KEGG orthologs, so not all of it need apply to this organism.
Only part of this genome's gene assignments is listed here.
Class: Cellular Processes > Transport and catabolism

Peroxisomes are essential organelles that play a key role in redox signalling and lipid homeostasis. They contribute to many crucial metabolic processes such as fatty acid oxidation, biosynthesis of ether lipids and free radical detoxification. The biogenesis of peroxisomes starts with the early peroxins PEX3, PEX16 and PEX19 and proceeds via several steps. The import of membrane proteins into peroxisomes needs PEX19 for recognition, targeting and insertion via docking at PEX3. Matrix proteins in the cytosol are recognized by peroxisomal targeting signals (PTS) and transported to the docking complex at the peroxisomal membrane. Peroxisomes' deficiencies lead to severe and often fatal inherited peroxisomal disorders (PD). PDs are usually classified in two groups. The first group is disorders of peroxisome biogenesis which include Zellweger syndrome, and the second group is single peroxisomal enzyme deficiencies.

Genes
* CH63R_09103: Isocitrate dehydrogenase [NADP] [K00031; EC 1.1.1.42]
* CH63R_10755: Xanthine dehydrogenase [K00106; EC 1.17.1.4, 1.17.3.2]
* CH63R_11258: Acyl-coenzyme A oxidase [K00232; EC 1.3.3.6]
* CH63R_05462: FAD dependent oxidoreductase [K00273; EC 1.4.3.3]
* CH63R_13580: FAD dependent oxidoreductase [K00273; EC 1.4.3.3]
* CH63R_00228: Fructosyl amino acid [K00306; EC 1.5.3.1, 1.5.3.7]
* CH63R_08942: FAD dependent oxidoreductase [K00306; EC 1.5.3.1, 1.5.3.7]
* CH63R_10524: Sarcosine oxidase [K00306; EC 1.5.3.1, 1.5.3.7]
* CH63R_10711: FAD dependent oxidoreductase [K00306; EC 1.5.3.1, 1.5.3.7]
* CH63R_14059: FAD dependent oxidoreductase [K00306; EC 1.5.3.1, 1.5.3.7]
* CH63R_07972: Phytanoyl-CoA hydroxylase [K00477; EC 1.14.11.18]
* CH63R_08833: Phytanoyl-CoA dioxygenase [K00477; EC 1.14.11.18]
* CH63R_04511: Choline/Carnitine O-acyltransferase [K00624; EC 2.3.1.7]
* CH63R_10038: choline/Carnitine O-acyltransferase [K00624; EC 2.3.1.7]
* CH63R_12788: Alanine-glyoxylate aminotransferase [K00830; EC 2.6.1.44, 2.6.1.45, 2.6.1.51]
* CH63R_04034: Mevalonate kinase [K00869; EC 2.7.1.36]
* CH63R_05892: 3-hydroxymethyl-3-methylglutaryl-CoA lyase [K01640; EC 4.1.3.4]
* CH63R_06654: CoA-transferase family III [K01796; EC 5.1.99.4]
* CH63R_07715: AMP-binding enzyme [K01897; EC 6.2.1.3]
* CH63R_08142: AMP-binding enzyme [K01897; EC 6.2.1.3]
* CH63R_12664: AMP-binding enzyme [K01897; EC 6.2.1.3]
* CH63R_02431: NUDIX domain-containing protein [K03426; EC 3.6.1.22]
* CH63R_02435: Catalase [K03781; EC 1.11.1.6]
* CH63R_03059: Catalase [K03781; EC 1.11.1.6]
* CH63R_03370: Catalase [K03781; EC 1.11.1.6]
* CH63R_13864: Catalase [K03781; EC 1.11.1.6]
* CH63R_00719: Superoxide dismutase [K04564; EC 1.15.1.1]
* CH63R_12323: Superoxide dismutase [K04564; EC 1.15.1.1]
* CH63R_13339: Superoxide dismutase [K04564; EC 1.15.1.1]
* CH63R_07186: Superoxide dismutase [Cu-Zn] [K04565; EC 1.15.1.1]
* CH63R_05797: Pex2/Pex12 amino terminal region [K06664; EC 2.3.2.27, 2.3.2.36]
* CH63R_05320: Acetyl-CoA acetyltransferase [K07513; EC 2.3.1.16]
* CH63R_14072: Acetyl-CoA acetyltransferase [K07513; EC 2.3.1.16]
* CH63R_09605: Epoxide hydrolase [K08726; EC 3.3.2.10, 3.1.3.76]
* CH63R_12939: putative Epoxide hydrolase [K08726; EC 3.3.2.10, 3.1.3.76]
* CH63R_10428: Nonspecific lipid-transfer protein [K08764; EC 2.3.1.176]
* CH63R_01286: Redoxin [K11187; EC 1.11.1.24]
* CH63R_08814: 2-hydroxy-acid oxidase [K11517; EC 1.1.3.15]
* CH63R_12547: FMN-dependent dehydrogenase [K11517; EC 1.1.3.15]
* CH63R_08927: Enoyl-CoA hydratase/isomerase [K12663; EC 5.3.3.21]
* CH63R_05266: Oxidoreductase [K13237; EC 1.3.1.124]
* CH63R_11784: Short-chain dehydrogenase [K13237; EC 1.3.1.124]
* CH63R_02242: Enoyl-CoA hydratase/isomerase [K13239; EC 5.3.3.8]
* CH63R_05264: Peroxisomal D3,D2-enoyl-CoA isomerase [K13239; EC 5.3.3.8]
* CH63R_07656: Peroxisomal membrane protein [K13335]
* CH63R_08823: Pex19 protein family [K13337]
* CH63R_11640: Tetratricopeptide [K13342]
* CH63R_05695: Pex13 protein [K13344]
* CH63R_04620: Pex2/Pex12 amino terminal region [K13345]
* CH63R_11666: Peroxisomal membrane protein 24 [K13350]
* CH63R_14160: Peroxisomal biogenesis factor 11 [K13352]
* CH63R_02589: Peroxisomal carrier [K13354]
* CH63R_10261: Peroxisomal membrane protein pmp47b [K13354]
* CH63R_05879: ABC transporter transmembrane region 2 [K15628; EC 7.6.2.4]
* CH63R_10544: ABC transporter transmembrane region 2 [K15628; EC 7.6.2.4]
